A KEGG organism pathway
Organism: Streptococcus mitis (Prokaryotes > Bacteria > Bacilli > Streptococcus)
Derived from the reference map by orthology, which does not show that the pathway is active here.

## Genes
* smi_0188: endonuclease/exonuclease/phosphatase family protein [K01142; EC 3.1.11.2]
* exoA (smi_0530): exodeoxyribonuclease III [K01142; EC 3.1.11.2]
* tag (smi_1929): DNA-3-methyladenine glycosylase I [K01246; EC 3.2.2.20]
* ligA (smi_1169): DNA ligase [K01972; EC 6.5.1.2]
* polI (smi_0048): DNA-directed DNA polymerase [K02335; EC 2.7.7.7]
* smi_1178: A/G-specific adenine glycosylase [K03575; EC 3.2.2.31]
* ung (smi_1055): uracil-DNA glycosylase [K03648; EC 3.2.2.27]
* recJ (smi_1587): single-stranded-DNA-specific exonuclease [K07462; EC 3.1.-.-]
* smi_0971: formamidopyrimidine-DNA glycosylase [K10563; EC 3.2.2.23, 4.2.99.18]
* nth (smi_1237): endonuclease III (DNA repair), DNA-(apurinic or apyrimidinic site) lyase [K10773; EC 3.2.2.-, 4.2.99.18]

Name of this pathway: Base excision repair - Streptococcus mitis
KEGG pathway smb03410
Class: Genetic Information Processing > Replication and repair
